Focal adhesion - Varanus komodoensis (Komodo dragon)
KEGG pathway vko04510
Organism: Varanus komodoensis (Komodo dragon) (Eukaryotes > Animals > Reptiles > Squamata)
Projected from a reference pathway through KEGG orthologs, so not all of it need apply to this organism.
Class: Cellular Processes > Cellular community - eukaryotes

Interactions and regulation (reference wiring, genes placed by orthology):
- THBS1 group (THBS1, THBS2, THBS4, THBS3, COMP, LAMC1, LAMB1, LAMA2, LAMA1, FN1, COL1A2, COL1A1, COL2A1, COL4A5, COL4A6, COL4A1, COL4A3, COL4A4, COL6A1, COL6A2, COL6A3, COL9A1, COL9A2, COL9A3, LAMA3, LAMA5, LAMA4, LAMB2, LAMB3, LAMB4, LAMC2, LAMC3, CHAD, RELN, SPP1, VTN, TNXB, TNN, TNR, TNC, IBSP, 123017098 [VWF], 123024237 [COL4A], 123017648 [COL6A], 123036423 [COL6A], 123036443 [COL6A], 123036460 [COL6A], 123034382 [LAMB2]) activates the complex of ITGB1 group (ITGB1, ITGB3, ITGB4, ITGB5, ITGB6, ITGB7, ITGB8) + ITGA2B group (ITGA2B, ITGA1, ITGA2, ITGA3, ITGA4, ITGA6, ITGAV, ITGA7, ITGA8, ITGA9, ITGA10, ITGA11, 123029770 [ITGA5]).
- FLNA/FLNB binds the complex of ITGB1 group + ITGA2B group.
- ZYX binds ACTN4/ACTN1 and ACTB/ACTG1/123033814 [ACTB_G1].
- ACTN4/ACTN1 binds the complex of ITGB1 group + ITGA2B group.
- VASP binds the complex of ITGB1 group + ITGA2B group and ACTB/ACTG1/123033814 [ACTB_G1].
- EMP2 binds ITGB1 group.
- ITGB1 group binds CAV1 group (CAV1, CAV2, 123029957 [CAV2], 123030088 [CAV3]) and PRKCA/PRKCB/PRKCG.
- ITGB1 group activates SRC and PTK2.
- CAV1 group activates FYN/FGR.
- FYN/FGR activates SHC1 group (SHC1, SHC2, SHC3, SHC4) by phosphorylation.
- SHC1 group activates GRB2.
- GRB2 activates SOS1/SOS2.
- SOS1/SOS2 activates HRAS.
- HRAS activates PIK3CB group (PIK3CB, PIK3CA, PIK3CD, PIK3R1, 123016619 [PIK3CA_B_D], 123029047 [PIK3R1_2_3]) and RAF1.
- PIK3CB group is linked to ILK, PDPK1, AKT3/AKT2/AKT1 and VAV3/VAV1/VAV2 via Phosphatidylinositol-3,4,5-trisphosphate.
- PDPK1 phosphorylates AKT3/AKT2/AKT1.
- AKT3/AKT2/AKT1 inhibits GSK3B by phosphorylation.
- GSK3B inhibits CTNNB1 by phosphorylation.
- CTNNB1 induces expression of CCND1/CCND3.
- ILK binds PXN.
- ILK phosphorylates AKT3/AKT2/AKT1.
- PXN binds the complex of ITGB1 group + ITGA2B group, VCL and PARVA/PARVG/PARVB.
- PXN acts indirectly on ACTB/ACTG1/123033814 [ACTB_G1].
- PARVA/PARVG/PARVB binds the complex of ITGB1 group + ITGA2B group, ILK and ACTB/ACTG1/123033814 [ACTB_G1].
- VCL binds ACTN4/ACTN1, TLN2/TLN1 and ACTB/ACTG1/123033814 [ACTB_G1].
- TLN2/TLN1 binds the complex of ITGB1 group + ITGA2B group.
- VAV3/VAV1/VAV2 activates RAC1/RAC2/RAC3.
- RAC1/RAC2/RAC3 activates PAK1 group (PAK1, PAK2, PAK3, PAK4, PAK5, PAK6).
- RAC1/RAC2/RAC3 acts indirectly on MAPK10/MAPK8/MAPK9 (phosphorylation).
- RAC1/RAC2/RAC3 indirectly activates ACTB/ACTG1/123033814 [ACTB_G1].
- PAK1 group phosphorylates RAF1 and MAP2K1.
- PAK1 group inhibits MYLK4 group (MYLK4, MYLK3, MYLK, MYLK2) by phosphorylation.
- MYLK4 group activates MYL2 group (MYL2, MYL5, MYL7, MYL9, MYL10, MYL12B, MYL11) by phosphorylation.
- MYL2 group activates ACTB/ACTG1/123033814 [ACTB_G1].
- RAF1 phosphorylates MAP2K1.
- RAF1 inhibits BAD by phosphorylation.
- MAP2K1 phosphorylates MAPK1/MAPK3.
- MAP2K1 inhibits BAD by phosphorylation.
- MAPK1/MAPK3 phosphorylates ELK1 and BCL2.
- ELK1 induces expression of CCND1/CCND3 and XIAP/123029249 [BIRC2_3].
- MAPK10/MAPK8/MAPK9 phosphorylates JUN.
- JUN induces expression of CCND1/CCND3.
- PRKCA/PRKCB/PRKCG activates PTK2 by phosphorylation.
- PTK2 activates PIK3CB group and GRB2.
- PTK2 phosphorylates SRC, RASGRF1 and BCAR1.
- PTK2 activates SHC1 group and PXN by phosphorylation.
- PTK2 acts indirectly on 123024724 [CAPN2].
- RASGRF1 activates RHOA/123024042 [RHOA].
- RHOA/123024042 [RHOA] activates DIAPH1, ROCK1/ROCK2 and PIP5K1B/PIP5K1A/PIP5K1C.
- ROCK1/ROCK2 phosphorylates MYL2 group.
- ROCK1/ROCK2 inhibits PPP1CA group (PPP1CA, PPP1CB, PPP1CC, PPP1R12A, PPP1R12C, 123022913 [PPP1C], 123032013 [PPP1R12B]) by phosphorylation.
- PPP1CA group inhibits MYL2 group by dephosphorylation.
- DIAPH1 acts indirectly on ACTB/ACTG1/123033814 [ACTB_G1].
- PIP5K1B/PIP5K1A/PIP5K1C is linked to VCL and ACTB/ACTG1/123033814 [ACTB_G1] via 1-Phosphatidyl-D-myo-inositol 4,5-bisphosphate.
- SRC phosphorylates ARHGAP35/ARHGAP5.
- ARHGAP35/ARHGAP5 inhibits RHOA/123024042 [RHOA].
- 123024724 [CAPN2] inhibits TLN2/TLN1.
- BCAR1 activates CRK/CRKL/123032314 [CRK].
- CRK/CRKL/123032314 [CRK] activates DOCK1, RAPGEF1 and PXN.
- RAPGEF1 activates RAP1A/RAP1B.
- RAP1A/RAP1B activates MAPK10/MAPK8/MAPK9 and BRAF.
- BRAF phosphorylates MAP2K1.
- DOCK1 activates RAC1/RAC2/RAC3.
- PTEN inhibits PTK2 by dephosphorylation.
- PTEN inhibits Phosphatidylinositol-3,4,5-trisphosphate by dephosphorylation.
- Phosphatidylinositol-3,4,5-trisphosphate activates ILK, PDPK1 and AKT3/AKT2/AKT1.
- CDC42 activates PAK1 group.
- CDC42 indirectly activates ACTB/ACTG1/123033814 [ACTB_G1] and RAC1/RAC2/RAC3.
- EGF group (EGF, PDGFA, PDGFB, VEGFA, VEGFB, PGF, VEGFD, VEGFC, PDGFC, PDGFD, IGF1, HGF, 123026157 [VEGFA], 123023708 [VEGFC_D]) activates EGFR group (EGFR, PDGFRA, ERBB2, IGF1R, PDGFRB, FLT1, FLT4, KDR, MET, 123021962 [FLT1]).
- EGFR group activates SHC1 group, PTK2 and PIK3CB group.
- EMP1 binds EGFR group.

Genes:
- COL1A2 (123023145): collagen alpha-2(I) chain [K06236]
- COL1A1 (123030585): collagen alpha-1(I) chain [K06236]
- COL2A1 (123029817): collagen alpha-1(II) chain [K19719]
- COL4A5 (123021959): collagen alpha-5(IV) chain isoform X1 [K06237]
- COL4A6 (123022099): collagen alpha-6(IV) chain isoform X1 [K06237]
- COL4A1 (123024236): collagen alpha-1(IV) chain isoform X1 [K06237]
- 123024237: collagen alpha-2(IV) chain-like [K06237]
- COL4A3 (123024699): collagen alpha-3(IV) chain [K06237]
- COL4A4 (123024736): collagen alpha-4(IV) chain [K06237]
- 123017648: collagen alpha-6(VI) chain-like [K06238]
- COL6A1 (123024321): collagen alpha-1(VI) chain [K06238]
- COL6A2 (123024337): collagen alpha-2(VI) chain isoform X1 [K06238]
- COL6A3 (123024343): collagen alpha-3(VI) chain isoform X1 [K06238]
- 123036423: collagen alpha-6(VI) chain-like isoform X1 [K06238]
- 123036443: collagen alpha-6(VI) chain-like isoform X1 [K06238]
- 123036460: collagen alpha-6(VI) chain-like [K06238]
- COL9A1 (123019009): collagen alpha-1(IX) chain [K08131]
- COL9A2 (123020787): collagen alpha-2(IX) chain [K08131]
- COL9A3 (123036130): collagen alpha-3(IX) chain isoform X1 [K08131]
- LAMA2 (123020696): laminin subunit alpha-2 isoform X1 [K05637]
- LAMA1 (123021514): laminin subunit alpha-1 [K05637]
- LAMA3 (123020487): laminin subunit alpha-3 [K06240]
- LAMA5 (123036281): laminin subunit alpha-5 isoform X1 [K06240]
- LAMA4 (123021467): laminin subunit alpha-4 [K06241]
- LAMB1 (123019997): laminin subunit beta-1 [K05636]
- 123034382: laminin subunit beta-2-like [K06243]
- LAMB2 (123034460): laminin subunit beta-2 [K06243]
- LAMB3 (123031709): laminin subunit beta-3 isoform X1 [K06244]
- LAMB4 (123019985): laminin subunit beta-4 [K06245]
- LAMC1 (123027945): laminin subunit gamma-1 [K05635]
- LAMC2 (123027893): laminin subunit gamma-2 [K06246]
- LAMC3 (123028166): laminin subunit gamma-3 [K06247]
- CHAD (123018155): chondroadherin [K06248]
- RELN (123020082): LOW QUALITY PROTEIN: reelin [K06249; EC 3.4.21.-]
- THBS1 (123026431): thrombospondin-1 [K16857]
- THBS2 (123024037): thrombospondin-2 [K04659]
- THBS4 (123031382): thrombospondin-4 isoform X1 [K04659]
- THBS3 (123032590): thrombospondin-3 [K04659]
- COMP (123036589): cartilage oligomeric matrix protein [K04659]
- FN1 (123024256): fibronectin isoform X1 [K05717]
- SPP1 (123023194): osteopontin [K06250]
- VTN (123023646): vitronectin isoform X1 [K06251]
- TNXB (123017775): tenascin-X isoform X1 [K06252]
- TNN (123027864): tenascin-N [K06252]
- TNR (123027886): tenascin-R [K06252]
- TNC (123028386): tenascin [K06252]
- 123017098: von Willebrand factor-like [K03900]
- IBSP (123023155): bone sialoprotein 2 [K06253]
- ITGA1 (123031236): integrin alpha-1 isoform X1 [K06480]
- ITGA2 (123031378): integrin alpha-2 isoform X1 [K06481]
- ITGA2B (123017359): integrin alpha-IIb [K06476]
- ITGA3 (123030541): integrin alpha-3 [K06482]
- ITGA4 (123021829): integrin alpha-4 isoform X1 [K06483]
- 123029770: integrin alpha-5-like isoform X1 [K06484]
- ITGA6 (123017144): integrin alpha-6 [K06485]
- ITGA7 (123033162): integrin alpha-7 isoform X1 [K06583]
- ITGA8 (123020732): integrin alpha-8 [K06584]
- ITGA9 (123036032): integrin alpha-9 isoform X1 [K06585]
- ITGA10 (123032986): integrin alpha-10 [K06586]
- ITGA11 (123030739): integrin alpha-11 [K06587]
- ITGAV (123030840): integrin alpha-V [K06487]
- ITGB1 (123020659): integrin beta-1 isoform X1 [K05719]
- ITGB3 (123031724): integrin beta-3 [K06493]
- ITGB4 (123035494): integrin beta-4 isoform X1 [K06525]
- ITGB5 (123027440): integrin beta-5 [K06588]
- ITGB6 (123016972): integrin beta-6 isoform X1 [K06589]
- ITGB7 (123029808): integrin beta-7 [K06590]
- ITGB8 (123022885): integrin beta-8 isoform X1 [K06591]
- EMP2 (123024983): epithelial membrane protein 2 [K26256]
- PDGFA (123025095): platelet-derived growth factor subunit A isoform X1 [K04359]
- PDGFB (123036177): platelet-derived growth factor subunit B isoform X1 [K17386]
- PDGFC (123023846): platelet-derived growth factor C [K05450]
- PDGFD (123029234): platelet-derived growth factor D isoform X1 [K05450]
- EGF (123022650): pro-epidermal growth factor [K04357]
- IGF1 (123028864): insulin-like growth factor I [K05459]
- 123026157: snake venom vascular endothelial growth factor toxin vammin-like [K05448]
- VEGFA (123031485): vascular endothelial growth factor A isoform X1 [K05448]
- VEGFB (123032604): vascular endothelial growth factor B isoform X1 [K05448]
- PGF (123026720): placenta growth factor isoform X1 [K16859]
- VEGFD (123023457): vascular endothelial growth factor D [K05449]
- VEGFC (123023707): vascular endothelial growth factor C isoform X1 [K05449]
- 123023708: vascular endothelial growth factor C-like isoform X1 [K05449]
- HGF (123020075): hepatocyte growth factor isoform X1 [K05460]
- PDGFRA (123016964): platelet-derived growth factor receptor alpha isoform X1 [K04363; EC 2.7.10.1]
- PDGFRB (123035769): platelet-derived growth factor receptor beta isoform X1 [K05089; EC 2.7.10.1]
- IGF1R (123030778): insulin-like growth factor 1 receptor isoform X1 [K05087; EC 2.7.10.1]
- KDR (123017072): vascular endothelial growth factor receptor 2 [K05098; EC 2.7.10.1]
- EGFR (123023248): epidermal growth factor receptor [K04361; EC 2.7.10.1]
- 123021962: vascular endothelial growth factor receptor kdr-like [K05096; EC 2.7.10.1]
- FLT1 (123028973): vascular endothelial growth factor receptor 1 isoform X1 [K05096; EC 2.7.10.1]
- FLT4 (123035695): vascular endothelial growth factor receptor 3 isoform X1 [K05097; EC 2.7.10.1]
- MET (123019909): hepatocyte growth factor receptor [K05099; EC 2.7.10.1]
- ERBB2 (123031797): receptor tyrosine-protein kinase erbB-2 [K05083; EC 2.7.10.1]
- EMP1 (123036362): epithelial membrane protein 1 [K26255]
- SRC (123028432): proto-oncogene tyrosine-protein kinase Src isoform X1 [K05704; EC 2.7.10.2]
- ARHGAP35 (123026124): rho GTPase-activating protein 35 [K05732]
- ARHGAP5 (123026499): rho GTPase-activating protein 5 isoform X1 [K13709]
- 123024042: transforming protein RhoA-like [K04513]
- RHOA (123034124): transforming protein RhoA [K04513]
- DIAPH1 (123029682): protein diaphanous homolog 1 [K05740]
- ROCK1 (123020462): rho-associated protein kinase 1 isoform X1 [K04514; EC 2.7.11.39]
- ROCK2 (123017013): rho-associated protein kinase 2 isoform X1 [K17388; EC 2.7.11.39]
- MYL2 (123028625): myosin regulatory light chain 2, ventricular/cardiac muscle isoform [K10351]
- MYL5 (123030174): myosin light chain 5 [K12753]
- MYL7 (123027005): myosin regulatory light chain 2, atrial isoform [K12754]
- MYL9 (123031968): myosin regulatory light polypeptide 9 [K12755]
- MYL10 (123023463): myosin regulatory light chain 10 [K12756]
- MYL12B (123020335): myosin regulatory light chain 12B [K12757]
- MYL11 (123032173): myosin regulatory light chain 2, skeletal muscle isoform [K12758]
- 123022913: serine/threonine-protein phosphatase PP1-alpha catalytic subunit-like [K06269; EC 3.1.3.16]
- PPP1CA (123027483): serine/threonine-protein phosphatase PP1-alpha catalytic subunit [K06269; EC 3.1.3.16]
- PPP1CB (123027975): serine/threonine-protein phosphatase PP1-beta catalytic subunit [K06269; EC 3.1.3.16]
- PPP1CC (123028651): serine/threonine-protein phosphatase PP1-gamma catalytic subunit isoform X1 [K06269; EC 3.1.3.16]
- PPP1R12A (123036395): protein phosphatase 1 regulatory subunit 12A isoform X1 [K06270]
- 123032013: protein phosphatase 1 regulatory subunit 12B-like isoform X1 [K12329]
- PPP1R12C (123032162): protein phosphatase 1 regulatory subunit 12C isoform X1 [K17457]
- MYLK4 (123020628): myosin light chain kinase family member 4 [K00907; EC 2.7.11.18]
- MYLK3 (123022348): myosin light chain kinase 3 isoform X1 [K00907; EC 2.7.11.18]
- MYLK (123027308): myosin light chain kinase, smooth muscle isoform X1 [K00907; EC 2.7.11.18]
- MYLK2 (123036113): myosin light chain kinase 2, skeletal/cardiac muscle [K00907; EC 2.7.11.18]
- PIP5K1B (123031581): phosphatidylinositol 4-phosphate 5-kinase type-1 beta isoform X1 [K00889; EC 2.7.1.68]
- PIP5K1A (123032906): phosphatidylinositol 4-phosphate 5-kinase type-1 alpha isoform X1 [K00889; EC 2.7.1.68]
- PIP5K1C (123036559): phosphatidylinositol 4-phosphate 5-kinase type-1 gamma isoform X1 [K00889; EC 2.7.1.68]
- ACTB (123024932): actin, cytoplasmic 1 [K05692]
- 123033814: actin, clone 302-like [K05692]
- ACTG1 (123036901): actin, cytoplasmic 2 [K05692]
- RASGRF1 (123030750): ras-specific guanine nucleotide-releasing factor 1 [K04349]
- 123024724: calpain-2 catalytic subunit [K03853; EC 3.4.22.53]
- ACTN4 (123026076): alpha-actinin-4 isoform X1 [K05699]
- ACTN1 (123026847): alpha-actinin-1 isoform X1 [K05699]
- TLN2 (123027758): talin-2 [K06271]
- TLN1 (123030195): talin-1 isoform X1 [K06271]
- FLNA (123030057): filamin-A isoform X1 [K04437]
- FLNB (123034194): filamin-B isoform X1 [K27392]
- PXN (123032751): paxillin isoform X1 [K05760]
- ILK (123022453): integrin-linked protein kinase [K06272; EC 2.7.11.1]
- ZYX (123028100): zyxin isoform X1 [K06273]
- VASP (123026216): vasodilator-stimulated phosphoprotein [K06274]
- VCL (123018307): vinculin isoform X1 [K05700]
- PARVA (123021139): alpha-parvin isoform X1 [K06275]
- PARVG (123033902): gamma-parvin isoform X1 [K06275]
- PARVB (123033904): beta-parvin isoform X1 [K06275]
- PDPK1 (123034806): 3-phosphoinositide-dependent protein kinase 1 isoform X1 [K06276; EC 2.7.11.1]
- AKT3 (123017919): RAC-gamma serine/threonine-protein kinase isoform X1 [K04456; EC 2.7.11.1]
- AKT2 (123021030): RAC-beta serine/threonine-protein kinase isoform X1 [K04456; EC 2.7.11.1]
- AKT1 (123026376): RAC-alpha serine/threonine-protein kinase [K04456; EC 2.7.11.1]
- GSK3B (123033211): glycogen synthase kinase-3 beta isoform X1 [K03083; EC 2.7.11.26]
- CTNNB1 (123036883): catenin beta-1 isoform X1 [K02105]
- PRKCA (123033095): protein kinase C alpha type isoform X1 [K02677; EC 2.7.11.13]
- PRKCB (123034854): protein kinase C beta type isoform X1 [K19662; EC 2.7.11.13]
- PRKCG (123032105): protein kinase C gamma type isoform X1 [K19663; EC 2.7.11.13]
- PTK2 (123035001): focal adhesion kinase 1 isoform X1 [K05725; EC 2.7.10.2]
- 123016619: phosphatidylinositol 4,5-bisphosphate 3-kinase catalytic subunit alpha isoform-like [K00922; EC 2.7.1.153]
- PIK3CB (123024863): phosphatidylinositol 4,5-bisphosphate 3-kinase catalytic subunit beta isoform isoform X1 [K00922; EC 2.7.1.153]
- PIK3CA (123025684): phosphatidylinositol 4,5-bisphosphate 3-kinase catalytic subunit alpha isoform [K00922; EC 2.7.1.153]
- PIK3CD (123031035): phosphatidylinositol 4,5-bisphosphate 3-kinase catalytic subunit delta isoform [K00922; EC 2.7.1.153]
- 123029047: phosphatidylinositol 3-kinase regulatory subunit gamma [K02649]
- PIK3R1 (123031202): phosphatidylinositol 3-kinase regulatory subunit alpha isoform X1 [K02649]
- PTEN (123018466): phosphatidylinositol 3,4,5-trisphosphate 3-phosphatase and dual-specificity protein phosphatase PTEN isoform X1 [K01110; EC 3.1.3.16, 3.1.3.48, 3.1.3.67]
- VAV3 (123024520): guanine nucleotide exchange factor VAV3 isoform X1 [K05730]
- VAV1 (123030093): proto-oncogene vav [K05730]
- VAV2 (123035180): guanine nucleotide exchange factor VAV2 isoform X1 [K05730]
- RAC1 (123024904): ras-related C3 botulinum toxin substrate 1 isoform X1 [K04392]
- RAC2 (123028894): ras-related C3 botulinum toxin substrate 2 [K07860]
- RAC3 (123018124): ras-related C3 botulinum toxin substrate 3 [K07861]
- PAK1 (123033528): serine/threonine-protein kinase PAK 1 [K04409; EC 2.7.11.1]
- PAK2 (123024864): serine/threonine-protein kinase PAK 2 [K04410; EC 2.7.11.1]
- PAK3 (123021994): serine/threonine-protein kinase PAK 3 [K05733; EC 2.7.11.1]
- PAK4 (123026191): serine/threonine-protein kinase PAK 4 isoform X1 [K05734; EC 2.7.11.1]
- PAK5 (123035800): serine/threonine-protein kinase PAK 5 [K05736; EC 2.7.11.1]
- PAK6 (123026639): serine/threonine-protein kinase PAK 6 isoform X1 [K05735; EC 2.7.11.1]
- CDC42 (123030987): cell division control protein 42 homolog isoform X1 [K04393]
- BCAR1 (123025466): breast cancer anti-estrogen resistance protein 1 [K05726]
- CRK (123023691): adapter molecule crk [K04438]
- CRKL (123030292): crk-like protein isoform X1 [K04438]
- 123032314: crk-like protein [K04438]
- DOCK1 (123031150): dedicator of cytokinesis protein 1 isoform X1 [K13708]
- RAPGEF1 (123028258): rap guanine nucleotide exchange factor 1 isoform X1 [K06277]
- RAP1A (123031805): ras-related protein Rap-1A [K04353]
- RAP1B (123033326): ras-related protein Rap-1b [K07836]
- MAPK10 (123022757): mitogen-activated protein kinase 10 isoform X1 [K04440; EC 2.7.11.24]
- MAPK8 (123032363): mitogen-activated protein kinase 8 isoform X1 [K04440; EC 2.7.11.24]
- MAPK9 (123035762): mitogen-activated protein kinase 9 isoform X1 [K04440; EC 2.7.11.24]
- JUN (123023503): transcription factor AP-1 [K04448]
- BRAF (123028858): serine/threonine-protein kinase B-raf isoform X1 [K04365; EC 2.7.11.1]
- CAV1 (123019893): caveolin-1 isoform X1 [K06278]
- CAV2 (123019913): caveolin-2 [K12958]
- 123029957: caveolin-2-like [K12958]
- 123030088: caveolin-3-like [K12959]
- FYN (123021493): tyrosine-protein kinase Fyn isoform X1 [K05703; EC 2.7.10.2]
- FGR (123025849): tyrosine-protein kinase Fgr isoform X1 [K05703; EC 2.7.10.2]
- SHC1 (123032556): SHC-transforming protein 1 isoform X1 [K06279]
- SHC2 (123036581): SHC-transforming protein 2 [K17447]
- SHC3 (123031493): SHC-transforming protein 3 [K17448]
- SHC4 (123027782): SHC-transforming protein 4 isoform X1 [K17449]
- GRB2 (123035461): growth factor receptor-bound protein 2 [K04364]
- SOS1 (123022594): son of sevenless homolog 1 isoform X1 [K03099]
- SOS2 (123026535): son of sevenless homolog 2 [K03099]
- HRAS (123021252): GTPase HRas isoform X1 [K02833]
- RAF1 (123034069): RAF proto-oncogene serine/threonine-protein kinase [K04366; EC 2.7.11.1]
- MAP2K1 (123030795): dual specificity mitogen-activated protein kinase kinase 1 [K04368; EC 2.7.12.2]
- MAPK1 (123028606): mitogen-activated protein kinase 1 [K04371; EC 2.7.11.24]
- MAPK3 (123032171): mitogen-activated protein kinase 3 [K04371; EC 2.7.11.24]
- ELK1 (123023991): ETS domain-containing protein Elk-1 isoform X1 [K04375]
- CCND1 (123026251): G1/S-specific cyclin-D1 [K04503]
- CCND3 (123030876): G1/S-specific cyclin-D3 isoform X1 [K10152]
- 123029249: putative inhibitor of apoptosis [K16060]
- XIAP (123022051): E3 ubiquitin-protein ligase XIAP [K04725; EC 2.3.2.27]
- BAD (123032688): bcl2-associated agonist of cell death [K02158]
- BCL2 (123021682): apoptosis regulator Bcl-2 [K02161]
